Pyridoxal 5'-phosphate salvage in Thalassotalea litorea

Class: Cofactor metabolism. Proteins placed by automatic annotation (unreviewed entries).

Sub-pathway: pyridoxal 5'-phosphate from pyridoxine 5'-phosphate
Step 1 of 1: pyridoxal 5'-phosphate synthase (EC 1.4.3.5). Genes: pdxH (FE810_09995, A0A5R9INH5)
  pyridoxine 5'-phosphate + O2 = pyridoxal 5'-phosphate + H2O2 [RHEA:15149]
  pyridoxamine 5'-phosphate + O2 + H2O = pyridoxal 5'-phosphate + H2O2 + NH4(+) [RHEA:15817]
